ecModel (Yeast-Species-GEMs, ec_Saccharomyces_cerevisiae_GEM): Reactions with no subsystem (part 4 of 24)
Organism: Saccharomyces cerevisiae S288C
4621 reactions and 1203 genes.

- 3.6075e-05 prot_Q04792 + pmet_r_4200 -> HX + R-S-glutathione in the cytoplasm. Glutathione S-transferase 1 (EC 2.5.1.18) (GST-I) (No4), encoded by GAD1 [YMR250W].
- 0.0010522 prot_Q04806 + pmet_r_4200 -> HX + R-S-glutathione in the cytoplasm. Glutathione S-transferase 1 (EC 2.5.1.18) (GST-I) (No5), encoded by GTO3 [YMR251W].
- RX [endoplasmic reticulum] + glutathione [endoplasmic reticulum] + 0.0010522 prot_P40582 [cytoplasm] -> HX [endoplasmic reticulum] + R-S-glutathione [endoplasmic reticulum]. Glutathione S-transferase 1 (EC 2.5.1.18) (GST-I) (No1), encoded by GTT1 [YIR038C].
- HX [endoplasmic reticulum] + R-S-glutathione [endoplasmic reticulum] + 0.0010522 prot_P40582 [cytoplasm] -> RX [endoplasmic reticulum] + glutathione [endoplasmic reticulum]. Glutathione S-transferase 1 (EC 2.5.1.18) (GST-I) (reversible) (No1), encoded by GTT1 [YIR038C].
- glycogen [cytoplasm] -> glycogen [vacuole]. glycogen vacuolar 'transport' via autophagy, no gene assigned.
- GDP [mitochondrion] + GTP [cytoplasm] + H+ [cytoplasm] -> GDP [cytoplasm] + GTP [mitochondrion] + H+ [mitochondrion]. GTP/GDP translocase, encoded by GGC1 [YDL198C].
- H+ [extracellular] + myo-inositol [extracellular] -> H+ [cytoplasm] + myo-inositol [cytoplasm]. inositol transport, encoded by ITR1 [YDR497C] or ITR2 [YOL103W].
- myo-inositol [cytoplasm] -> myo-inositol [endoplasmic reticulum membrane]. myo-inositol transport, cytoplasm-ER membrane, no gene assigned.
- myo-inositol [endoplasmic reticulum membrane] -> myo-inositol [cytoplasm]. myo-inositol transport, cytoplasm-ER membrane (reversible), no gene assigned.
- H+ [vacuole] + L-cystine [vacuole] -> H+ [cytoplasm] + L-cystine [cytoplasm]. L-cystine transport, encoded by ERS1 [YCR075C].
- (S)-lactate [extracellular] + H+ [extracellular] -> (S)-lactate [cytoplasm] + H+ [cytoplasm]. L-lactate transport, encoded by JEN1 [YKL217W].
- (S)-lactate [cytoplasm] -> (S)-lactate [mitochondrion]. L-lactate transport, encoded by JEN1 [YKL217W].
- (S)-lactate [mitochondrion] -> (S)-lactate [cytoplasm]. L-lactate transport (reversible), encoded by JEN1 [YKL217W].
- N,N'-diformyldityrosine [cytoplasm] -> N,N'-diformyldityrosine [extracellular]. N,N'-diformyldityrosine transport, encoded by DTR1 [YBR180W].
- NAD [cytoplasm] -> NAD [mitochondrion]. NAD transport, encoded by YEA6 [YEL006W] or YIA6 [YIL006W].
- dAMP [mitochondrion] + NAD [cytoplasm] -> dAMP [cytoplasm] + NAD [mitochondrion]. NAD transport, encoded by YEA6 [YEL006W] or YIA6 [YIL006W].
- AMP [mitochondrion] + NAD [cytoplasm] -> AMP [cytoplasm] + NAD [mitochondrion]. NAD transport, encoded by YEA6 [YEL006W] or YIA6 [YIL006W].
- dGMP [mitochondrion] + NAD [cytoplasm] -> dGMP [cytoplasm] + NAD [mitochondrion]. NAD transport, encoded by YEA6 [YEL006W] or YIA6 [YIL006W].
- H+ [cytoplasm] + ornithine [mitochondrion] -> H+ [mitochondrion] + ornithine [cytoplasm]. ornithine transport, encoded by ORT1 [YOR130C].
- H+ [cytoplasm] + ornithine [cytoplasm] -> H+ [extracellular] + ornithine [extracellular]. orntithine transport (reversible), encoded by BAP2 [YBR068C] or TAT1 [YBR069C] or AGP1 [YCL025C] or BAP3 [YDR046C] or GNP1 [YDR508C] or CAN1 [YEL063C] or HIP1 [YGR191W] or GAP1 [YKR039W] or MMP1 [YLL061W] or LYP1 [YNL268W] or ALP1 [YNL270C] or TAT2 [YOL020W] or SAM3 [YPL274W].
- H+ [extracellular] + ornithine [extracellular] -> H+ [cytoplasm] + ornithine [cytoplasm]. orntithine transport, encoded by BAP2 [YBR068C] or TAT1 [YBR069C] or AGP1 [YCL025C] or BAP3 [YDR046C] or GNP1 [YDR508C] or CAN1 [YEL063C] or HIP1 [YGR191W] or GAP1 [YKR039W] or MMP1 [YLL061W] or LYP1 [YNL268W] or ALP1 [YNL270C] or TAT2 [YOL020W] or SAM3 [YPL274W].
- H+ [extracellular] + phosphate [extracellular] -> H+ [cytoplasm] + phosphate [cytoplasm]. phosphate transport, encoded by PHO89 [YBR296C] or PHO87 [YCR037C] or PHO90 [YJL198W] or PHO84 [YML123C] or PHO91 [YNR013C].
- H+ [cytoplasm] + phosphate [cytoplasm] -> H+ [mitochondrion] + phosphate [mitochondrion]. phosphate transport, encoded by PIC2 [YER053C] or MIR1 [YJR077C].
- H+ [extracellular] + S-adenosyl-L-methionine [extracellular] -> H+ [cytoplasm] + S-adenosyl-L-methionine [cytoplasm]. S-adenosyl-L-methionine transport, encoded by BAP2 [YBR068C] or TAT1 [YBR069C] or AGP1 [YCL025C] or BAP3 [YDR046C] or GNP1 [YDR508C] or HIP1 [YGR191W] or GAP1 [YKR039W] or MMP1 [YLL061W] or TAT2 [YOL020W] or SAM3 [YPL274W].
- H+ [extracellular] + S-methyl-L-methionine [extracellular] -> H+ [cytoplasm] + S-methyl-L-methionine [cytoplasm]. S-methylmethionine permease, encoded by BAP2 [YBR068C] or TAT1 [YBR069C] or AGP1 [YCL025C] or BAP3 [YDR046C] or GNP1 [YDR508C] or HIP1 [YGR191W] or GAP1 [YKR039W] or MMP1 [YLL061W] or TAT2 [YOL020W] or SAM3 [YPL274W].
- H+ [extracellular] + sodium [cytoplasm] -> H+ [cytoplasm] + sodium [extracellular]. sodium proton antiporter, encoded by NHX1 [YDR456W] or NHA1 [YLR138W].
- sulphate [extracellular] -> sulphate [cytoplasm]. sulfate uniport, encoded by SUL1 [YBR294W] or SUL2 [YLR092W].
- H+ [extracellular] + thiamine [extracellular] -> H+ [cytoplasm] + thiamine [cytoplasm]. thiamine transport, encoded by THI7 [YLR237W] or NRT1 [YOR071C] or THI72 [YOR192C].
- UDP-D-galactose [cytoplasm] -> UDP-D-galactose [Golgi]. UDPgalactose transport, encoded by HUT1 [YPL244C].
- H+ [extracellular] + uracil [extracellular] -> H+ [cytoplasm] + uracil [cytoplasm]. uracil transport, encoded by FUI1 [YBL042C] or FUR4 [YBR021W] or DAL4 [YIR028W].
- ribose-5-phosphate + uracil -> pmet_r_1095 in the cytoplasm. yUMP synthetase (arm), encoded by DEG1 [YFL001W] or PUS2 [YGL063W] or PUS4 [YNL292W] or PUS1 [YPL212C].
- pmet_r_1095 + 7.6947e-07 prot_P31115 -> H2O + pseudouridine 5'-phosphate in the cytoplasm. yUMP synthetase (No1), encoded by DEG1 [YFL001W].
- H2O + pseudouridine 5'-phosphate -> pmet_r_1095_REV in the cytoplasm. yUMP synthetase (reversible) (arm), encoded by DEG1 [YFL001W] or PUS2 [YGL063W] or PUS4 [YNL292W] or PUS1 [YPL212C].
- 7.6947e-07 prot_P31115 + pmet_r_1095_REV -> ribose-5-phosphate + uracil in the cytoplasm. yUMP synthetase (reversible) (No1), encoded by DEG1 [YFL001W].
- 7.6947e-07 prot_P53167 + pmet_r_1095_REV -> ribose-5-phosphate + uracil in the cytoplasm. yUMP synthetase (reversible) (No2), encoded by PUS2 [YGL063W].
- 0.0015432 prot_P48567 + pmet_r_1095_REV -> ribose-5-phosphate + uracil in the cytoplasm. yUMP synthetase (reversible) (No3), encoded by PUS4 [YNL292W].
- 7.6947e-07 prot_Q12211 + pmet_r_1095_REV -> ribose-5-phosphate + uracil in the cytoplasm. yUMP synthetase (reversible) (No4), encoded by PUS1 [YPL212C].
- pmet_r_1095 + 7.6947e-07 prot_P53167 -> H2O + pseudouridine 5'-phosphate in the cytoplasm. yUMP synthetase (No2), encoded by PUS2 [YGL063W].
- pmet_r_1095 + 0.0015432 prot_P48567 -> H2O + pseudouridine 5'-phosphate in the cytoplasm. yUMP synthetase (No3), encoded by PUS4 [YNL292W].
- pmet_r_1095 + 7.6947e-07 prot_Q12211 -> H2O + pseudouridine 5'-phosphate in the cytoplasm. yUMP synthetase (No4), encoded by PUS1 [YPL212C].
- H+ [extracellular] + uridine [extracellular] -> H+ [cytoplasm] + uridine [cytoplasm]. uridine transport, encoded by FUI1 [YBL042C] or FUR4 [YBR021W] or DAL4 [YIR028W].
- FMN [mitochondrion] + H+ [cytoplasm] + UMP [mitochondrion] + UTP [cytoplasm] -> FMN [cytoplasm] + H+ [mitochondrion] + UMP [cytoplasm] + UTP [mitochondrion]. UTP transport, encoded by RIM2 [YBR192W].
- UMP [cytoplasm] -> UMP [nucleus]. UMP transport, no gene assigned.
- UMP [nucleus] -> UMP [cytoplasm]. UMP transport (reversible), no gene assigned.
- 0.0445348 AMP + 0.0432762 CMP + 0.0445348 GMP + 0.0579921 UMP -> RNA in the cytoplasm. RNA pseudoreaction, no gene assigned.
- UMP [cytoplasm] -> UMP [Golgi]. UMP transport, no gene assigned. NOTES: added after Gapfilling (PR #185); MNXR105127
- UMP [Golgi] -> UMP [cytoplasm]. UMP transport (reversible), no gene assigned. NOTES: added after Gapfilling (PR #185); MNXR105127
- UMP [cytoplasm] -> UMP [endoplasmic reticulum]. UMP transport, no gene assigned. NOTES: added after Gapfilling (PR #185); MNXR105127
- UMP [endoplasmic reticulum] -> UMP [cytoplasm]. UMP transport (reversible), no gene assigned. NOTES: added after Gapfilling (PR #185); MNXR105127
- UMP [cytoplasm] -> UMP [extracellular]. UMP transport (reversible), no gene assigned. NOTES: added after the Biolog update (PR #149); rhea:27926;UMP_P Source
- UMP [extracellular] -> UMP [cytoplasm]. UMP transport, no gene assigned. NOTES: added after the Biolog update (PR #149); rhea:27926;UMP_P Source
- N-Acetyl-D-glucosaminyldiphosphodolichol [endoplasmic reticulum] + UMP [endoplasmic reticulum] + 0.00061275 prot_P07286 [cytoplasm] -> dolichyl phosphate [endoplasmic reticulum] + UDP-N-acetyl-alpha-D-glucosamine [endoplasmic reticulum]. UDP-N-acetyl-D-glucosamine:dolichyl-phosphate N-acetyl-D-glucosamine phosphotransferase (reversible) (No1), encoded by ALG7 [YBR243C].
- dolichyl phosphate [endoplasmic reticulum] -> dolichyl phosphate [cytoplasm]. dolichol phosphate transport (reversible), no gene assigned.
- dolichyl phosphate [cytoplasm] -> dolichyl phosphate [endoplasmic reticulum]. dolichol phosphate transport, no gene assigned.
- dolichyl phosphate [endoplasmic reticulum] + UDP-N-acetyl-alpha-D-glucosamine [endoplasmic reticulum] + 0.00061275 prot_P07286 [cytoplasm] -> N-Acetyl-D-glucosaminyldiphosphodolichol [endoplasmic reticulum] + UMP [endoplasmic reticulum]. UDP-N-acetyl-D-glucosamine:dolichyl-phosphate N-acetyl-D-glucosamine phosphotransferase (No1), encoded by ALG7 [YBR243C].
- UDP-N-acetyl-alpha-D-glucosamine [endoplasmic reticulum] + N-Acetyl-D-glucosaminyldiphosphodolichol [endoplasmic reticulum] + 3.9179e-06 prot_P38242 [cytoplasm] + 3.9179e-06 prot_P53178 [cytoplasm] -> H+ [endoplasmic reticulum] + UDP [endoplasmic reticulum] + N,N'-Chitobiosyldiphosphodolichol [endoplasmic reticulum]. UDP-N-acetylglucosamine transferase subunit ALG14 (Asparagine-linked glycosylation protein 14) (No1), encoded by ALG14 [YBR070C] and ALG13 [YGL047W].
- H+ [endoplasmic reticulum] + UDP [endoplasmic reticulum] + N,N'-Chitobiosyldiphosphodolichol [endoplasmic reticulum] + 0.00018519 prot_P38242 [cytoplasm] + 0.00018519 prot_P53178 [cytoplasm] -> UDP-N-acetyl-alpha-D-glucosamine [endoplasmic reticulum] + N-Acetyl-D-glucosaminyldiphosphodolichol [endoplasmic reticulum]. UDP-N-acetylglucosamine transferase subunit ALG14 (Asparagine-linked glycosylation protein 14) (reversible) (No1), encoded by ALG14 [YBR070C] and ALG13 [YGL047W].
- UDP-N-acetyl-alpha-D-glucosamine [endoplasmic reticulum] -> UDP-N-acetyl-alpha-D-glucosamine [Golgi]. UDP-N-acetylglucosamine transporter YEA4, encoded by YEA4 [YEL004W]. NOTES: added after new annotation (PR #142)
- UDP-N-acetyl-alpha-D-glucosamine [Golgi] -> UDP-N-acetyl-alpha-D-glucosamine [endoplasmic reticulum]. UDP-N-acetylglucosamine transporter YEA4 (reversible), encoded by YEA4 [YEL004W]. NOTES: added after new annotation (PR #142)
- UDP-N-acetyl-alpha-D-glucosamine [endoplasmic reticulum] + 1-phosphatidyl-1D-myo-inositol [endoplasmic reticulum] + 3.9179e-06 prot_P32363 [cytoplasm] + 3.9179e-06 prot_P46961 [cytoplasm] + 3.9179e-06 prot_P53306 [cytoplasm] + 3.9179e-06 prot_P53961 [cytoplasm] + 3.9179e-06 prot_P62651 [cytoplasm] + 3.9179e-06 prot_Q04082 [cytoplasm] -> H+ [endoplasmic reticulum] + UDP [endoplasmic reticulum] + G00143 [endoplasmic reticulum]. Phosphatidylinositol N-acetylglucosaminyltransferase subunit GPI19 (GPI-GlcNAc transferase complex subunit GPI19) (GPI-GnT subunit GPI19) (EC 2.4.1.198) (No1), encoded by GPI19 [YDR437W] and GPI1 [YGR216C] and GPI15 [YNL038W] and GPI2 [YPL076W] and SPT14 [YPL175W] and ERI1 [YPL096C-A].
- H+ [endoplasmic reticulum] + UDP [endoplasmic reticulum] + G00143 [endoplasmic reticulum] + 0.00018519 prot_P32363 [cytoplasm] + 0.00018519 prot_P46961 [cytoplasm] + 0.00018519 prot_P53306 [cytoplasm] + 0.00018519 prot_P53961 [cytoplasm] + 0.00018519 prot_P62651 [cytoplasm] + 0.00018519 prot_Q04082 [cytoplasm] -> UDP-N-acetyl-alpha-D-glucosamine [endoplasmic reticulum] + 1-phosphatidyl-1D-myo-inositol [endoplasmic reticulum]. Phosphatidylinositol N-acetylglucosaminyltransferase subunit GPI19 (GPI-GlcNAc transferase complex subunit GPI19) (GPI-GnT subunit GPI19) (EC 2.4.1.198) (reversible) (No1), encoded by GPI19 [YDR437W] and GPI1 [YGR216C] and GPI15 [YNL038W] and GPI2 [YPL076W] and SPT14 [YPL175W] and ERI1 [YPL096C-A].
- UDP-N-acetyl-alpha-D-glucosamine [Golgi] -> UDP-N-acetyl-alpha-D-glucosamine [cytoplasm]. UDP-N-acetyl-alpha-D-glucosamine transport (reversible), no gene assigned. NOTES: added after Gapfilling (PR #185); MNXR105021
- UDP-N-acetyl-alpha-D-glucosamine [cytoplasm] -> UDP-N-acetyl-alpha-D-glucosamine [Golgi]. UDP-N-acetyl-alpha-D-glucosamine transport, no gene assigned. NOTES: added after Gapfilling (PR #185); MNXR105021
- dolichyl phosphate [endoplasmic reticulum] + UDP-D-glucose [endoplasmic reticulum] + 3.9179e-06 prot_P40350 [cytoplasm] -> UDP [endoplasmic reticulum] + Dolichyl beta-D-glucosyl phosphate [endoplasmic reticulum]. UDPglucose:dolichyl-phosphate beta-D-glucosyltransferase (No1), encoded by ALG5 [YPL227C].
- Dolichyl beta-D-glucosyl phosphate [endoplasmic reticulum] + G10599 [endoplasmic reticulum] + 3.9179e-06 prot_P50076 [cytoplasm] -> dolichyl phosphate [endoplasmic reticulum] + H+ [endoplasmic reticulum] + G00008 [endoplasmic reticulum]. dolichyl beta-D-glucosyl phosphate:D-Glc-alpha-(1->3)-D-Glc-alpha-(1->3)-D-Man-alpha-(1->2)-D-Man-alpha-(1->2)-D-Man-alpha-(1->3)-[D-Man-alpha-(1->2)-D-Man-alpha-(1->3)-[D-Man-alpha-(1->2)-D-Man-alpha-(1->6)]-D-Man-alpha-(1->6)]-D-Man-beta-(1->4)-D-GlcNAc-beta-(1->4)-D-GlcNAc-diphosphodolichol alpha-1,2-glucosyltransferase (No1), encoded by DIE2 [YGR227W].
- dolichyl phosphate [endoplasmic reticulum] + phosphate [endoplasmic reticulum] + 7.2527e-08 prot_P53223 [cytoplasm] -> H2O [endoplasmic reticulum] + Dolichyl diphosphate [endoplasmic reticulum]. Dolichyl-diphosphate phosphohydrolase (reversible) (No1), encoded by CAX4 [YGR036C].
- H2O [endoplasmic reticulum] + Dolichyl diphosphate [endoplasmic reticulum] + 7.2527e-08 prot_P53223 [cytoplasm] -> dolichyl phosphate [endoplasmic reticulum] + phosphate [endoplasmic reticulum]. Dolichyl-diphosphate phosphohydrolase (No1), encoded by CAX4 [YGR036C].
- dolichyl phosphate [endoplasmic reticulum] + H+ [endoplasmic reticulum] + G00008 [endoplasmic reticulum] + 3.9179e-06 prot_P50076 [cytoplasm] -> Dolichyl beta-D-glucosyl phosphate [endoplasmic reticulum] + G10599 [endoplasmic reticulum]. dolichyl beta-D-glucosyl phosphate:D-Glc-alpha-(1->3)-D-Glc-alpha-(1->3)-D-Man-alpha-(1->2)-D-Man-alpha-(1->2)-D-Man-alpha-(1->3)-[D-Man-alpha-(1->2)-D-Man-alpha-(1->3)-[D-Man-alpha-(1->2)-D-Man-alpha-(1->6)]-D-Man-alpha-(1->6)]-D-Man-beta-(1->4)-D-GlcNAc-beta-(1->4)-D-GlcNAc-diphosphodolichol alpha-1,2-glucosyltransferase (reversible) (No1), encoded by DIE2 [YGR227W].
- Dolichyl beta-D-glucosyl phosphate [endoplasmic reticulum] + G00007 [endoplasmic reticulum] + 3.9179e-06 prot_Q12001 [cytoplasm] -> dolichyl phosphate [endoplasmic reticulum] + H+ [endoplasmic reticulum] + G10598 [endoplasmic reticulum]. dolichyl beta-D-glucosyl phosphate:D-Man-alpha-(1->2)-D-Man-alpha-(1->2)-D-Man-alpha-(1->3)-[D-Man-alpha-(1->2)-D-Man-alpha-(1->3)-[D-Man-alpha-(1->2)-D-Man-alpha-(1->6)]-D-Man-alpha-(1->6)]-D-Man-beta-(1->4)-D-GlcNAc-beta-(1->4)-D-GlcNAc-diphosphodolichol alpha-1,3-glucosyltransferase (No1), encoded by ALG6 [YOR002W].
- dolichyl phosphate [endoplasmic reticulum] + H+ [endoplasmic reticulum] + G10596 [endoplasmic reticulum] + 3.9179e-06 prot_P53868 [cytoplasm] -> dolichyl D-mannosyl phosphate [endoplasmic reticulum] + G10595 [endoplasmic reticulum]. Alpha-1,2-mannosyltransferase ALG9 (EC 2.4.1.259) (EC 2.4.1.261) (Asparagine-linked glycosylation protein 9) (Dol-P-Man:Man(6)GlcNAc(2)-PP-Dol alpha-1,2-mannosyltransferase) (Dol-P-Man:Man(8)GlcNAc(2)-PP-Dol alpha-1,2-mannosyltransferase) (reversible) (No1), encoded by ALG9 [YNL219C].
- dolichyl D-mannosyl phosphate [endoplasmic reticulum] + G10595 [endoplasmic reticulum] + 3.9179e-06 prot_P53868 [cytoplasm] -> dolichyl phosphate [endoplasmic reticulum] + H+ [endoplasmic reticulum] + G10596 [endoplasmic reticulum]. Alpha-1,2-mannosyltransferase ALG9 (EC 2.4.1.259) (EC 2.4.1.261) (Asparagine-linked glycosylation protein 9) (Dol-P-Man:Man(6)GlcNAc(2)-PP-Dol alpha-1,2-mannosyltransferase) (Dol-P-Man:Man(8)GlcNAc(2)-PP-Dol alpha-1,2-mannosyltransferase) (No1), encoded by ALG9 [YNL219C].
- dolichyl phosphate [endoplasmic reticulum] + G00007 [endoplasmic reticulum] + 3.9179e-06 prot_P53868 [cytoplasm] -> dolichyl D-mannosyl phosphate [endoplasmic reticulum] + G10597 [endoplasmic reticulum]. Alpha-1,2-mannosyltransferase ALG9 (EC 2.4.1.259) (EC 2.4.1.261) (Asparagine-linked glycosylation protein 9) (Dol-P-Man:Man(6)GlcNAc(2)-PP-Dol alpha-1,2-mannosyltransferase) (Dol-P-Man:Man(8)GlcNAc(2)-PP-Dol alpha-1,2-mannosyltransferase) (reversible) (No1), encoded by ALG9 [YNL219C].
- dolichyl D-mannosyl phosphate [endoplasmic reticulum] + G10597 [endoplasmic reticulum] + 3.9179e-06 prot_P53868 [cytoplasm] -> dolichyl phosphate [endoplasmic reticulum] + G00007 [endoplasmic reticulum]. Alpha-1,2-mannosyltransferase ALG9 (EC 2.4.1.259) (EC 2.4.1.261) (Asparagine-linked glycosylation protein 9) (Dol-P-Man:Man(6)GlcNAc(2)-PP-Dol alpha-1,2-mannosyltransferase) (Dol-P-Man:Man(8)GlcNAc(2)-PP-Dol alpha-1,2-mannosyltransferase) (No1), encoded by ALG9 [YNL219C].
- dolichyl phosphate [endoplasmic reticulum] + G10597 [endoplasmic reticulum] + 3.9179e-06 prot_P53730 [cytoplasm] -> dolichyl D-mannosyl phosphate [endoplasmic reticulum] + G10596 [endoplasmic reticulum]. Dol-P-Man:Man(7)GlcNAc(2)-PP-Dol alpha-1,6-mannosyltransferase (EC 2.4.1.260) (Asparagine-linked glycosylation protein 12) (Dolichyl-P-Man:Man(7)GlcNAc(2)-PP-dolichyl-alpha-1,6-mannosyltransferase) (Extracellular mutant protein 39) (Mannosyltransferase ALG12) (reversible) (No1), encoded by ALG12 [YNR030W].
- dolichyl D-mannosyl phosphate [endoplasmic reticulum] + G10596 [endoplasmic reticulum] + 3.9179e-06 prot_P53730 [cytoplasm] -> dolichyl phosphate [endoplasmic reticulum] + G10597 [endoplasmic reticulum]. Dol-P-Man:Man(7)GlcNAc(2)-PP-Dol alpha-1,6-mannosyltransferase (EC 2.4.1.260) (Asparagine-linked glycosylation protein 12) (Dolichyl-P-Man:Man(7)GlcNAc(2)-PP-dolichyl-alpha-1,6-mannosyltransferase) (Extracellular mutant protein 39) (Mannosyltransferase ALG12) (No1), encoded by ALG12 [YNR030W].
- dolichyl phosphate [endoplasmic reticulum] + H+ [endoplasmic reticulum] + G10598 [endoplasmic reticulum] + 3.9179e-06 prot_Q12001 [cytoplasm] -> Dolichyl beta-D-glucosyl phosphate [endoplasmic reticulum] + G00007 [endoplasmic reticulum]. dolichyl beta-D-glucosyl phosphate:D-Man-alpha-(1->2)-D-Man-alpha-(1->2)-D-Man-alpha-(1->3)-[D-Man-alpha-(1->2)-D-Man-alpha-(1->3)-[D-Man-alpha-(1->2)-D-Man-alpha-(1->6)]-D-Man-alpha-(1->6)]-D-Man-beta-(1->4)-D-GlcNAc-beta-(1->4)-D-GlcNAc-diphosphodolichol alpha-1,3-glucosyltransferase (reversible) (No1), encoded by ALG6 [YOR002W].
- Dolichyl beta-D-glucosyl phosphate [endoplasmic reticulum] + G10598 [endoplasmic reticulum] + 3.9179e-06 prot_P40351 [cytoplasm] -> dolichyl phosphate [endoplasmic reticulum] + H+ [endoplasmic reticulum] + G10599 [endoplasmic reticulum]. dolichyl beta-D-glucosyl phosphate:D-Glc-alpha-(1->3)-D-Man-alpha-(1->2)-D-Man-alpha-(1->2)-D-Man-alpha-(1->3)-[D-Man-alpha-(1->2)-D-Man-alpha-(1->3)-[D-Man-alpha-(1->2)-D-Man-alpha-(1->6)]-D-Man-alpha-(1->6)]-D-Man-beta-(1->4)-D-GlcNAc-beta-(1->4)-D-GlcNAc-diphosphodolichol alpha-1,3-glucosyltransferase (No1), encoded by ALG8 [YOR067C].
- dolichyl phosphate [endoplasmic reticulum] + H+ [endoplasmic reticulum] + G10599 [endoplasmic reticulum] + 3.9179e-06 prot_P40351 [cytoplasm] -> Dolichyl beta-D-glucosyl phosphate [endoplasmic reticulum] + G10598 [endoplasmic reticulum]. dolichyl beta-D-glucosyl phosphate:D-Glc-alpha-(1->3)-D-Man-alpha-(1->2)-D-Man-alpha-(1->2)-D-Man-alpha-(1->3)-[D-Man-alpha-(1->2)-D-Man-alpha-(1->3)-[D-Man-alpha-(1->2)-D-Man-alpha-(1->6)]-D-Man-alpha-(1->6)]-D-Man-beta-(1->4)-D-GlcNAc-beta-(1->4)-D-GlcNAc-diphosphodolichol alpha-1,3-glucosyltransferase (reversible) (No1), encoded by ALG8 [YOR067C].
- UDP [endoplasmic reticulum] + Dolichyl beta-D-glucosyl phosphate [endoplasmic reticulum] + 0.00018519 prot_P40350 [cytoplasm] -> dolichyl phosphate [endoplasmic reticulum] + UDP-D-glucose [endoplasmic reticulum]. UDPglucose:dolichyl-phosphate beta-D-glucosyltransferase (reversible) (No1), encoded by ALG5 [YPL227C].
- dolichyl phosphate [endoplasmic reticulum] + H+ [endoplasmic reticulum] + G00140 [endoplasmic reticulum] + 3.9179e-06 prot_Q04174 [cytoplasm] -> dolichyl D-mannosyl phosphate [endoplasmic reticulum] + G00149 [endoplasmic reticulum]. GPI mannosyltransferase 4 (EC 2.4.1.-) (GPI mannosyltransferase IV) (GPI-MT-IV) (reversible) (No1), encoded by SMP3 [YOR149C].
- dolichyl D-mannosyl phosphate [endoplasmic reticulum] + G00149 [endoplasmic reticulum] + 3.9179e-06 prot_Q04174 [cytoplasm] -> dolichyl phosphate [endoplasmic reticulum] + H+ [endoplasmic reticulum] + G00140 [endoplasmic reticulum]. GPI mannosyltransferase 4 (EC 2.4.1.-) (GPI mannosyltransferase IV) (GPI-MT-IV) (No1), encoded by SMP3 [YOR149C].
- UDP-D-glucose [endoplasmic reticulum] -> UDP-D-glucose [cytoplasm]. UDP-D-glucose transport (reversible), no gene assigned. NOTES: added after Gapfilling (PR #185); MNXR105071
- UDP-D-glucose [cytoplasm] -> (1->6)-beta-D-glucan [cell envelope] + H+ [cytoplasm] + UDP [cytoplasm]. 1,6-beta-glucan synthase, encoded by SKN1 [YGR143W] or KRE6 [YPR159W].
- 0.758047 (1->3)-beta-D-glucan [cell envelope] + 0.253277 (1->6)-beta-D-glucan [cell envelope] + 0.366017 glycogen [cytoplasm] + 0.719993 mannan [cytoplasm] + 0.140037 trehalose [cytoplasm] -> carbohydrate [cytoplasm]. carbohydrate pseudoreaction, no gene assigned.
- UDP-D-glucose [cytoplasm] -> UDP-D-glucose [endoplasmic reticulum]. UDP-D-glucose transport, no gene assigned. NOTES: added after Gapfilling (PR #185); MNXR105071
- ergosterol + UDP-D-glucose + 5.848e-07 prot_Q06321 -> ergosterol 3-beta-D-glucoside + H+ + UDP in the cytoplasm. UDP-glucose:ergosterol glucosyltransferase (No1), encoded by ATG26 [YLR189C].
- H+ [endoplasmic reticulum] + Dolichyl diphosphate [endoplasmic reticulum] + G00009 [endoplasmic reticulum] + 0.024172 prot_P39007 [cytoplasm] -> Protein asparagine [endoplasmic reticulum] + G00008 [endoplasmic reticulum]. Dolichyl-diphosphooligosaccharide--protein glycosyltransferase subunit STT3 (Oligosaccharyl transferase subunit STT3) (EC 2.4.99.18) (reversible) (No1), encoded by STT3 [YGL022W].
- Protein asparagine [endoplasmic reticulum] + G00008 [endoplasmic reticulum] + 0.024172 prot_P39007 [cytoplasm] -> H+ [endoplasmic reticulum] + Dolichyl diphosphate [endoplasmic reticulum] + G00009 [endoplasmic reticulum]. Dolichyl-diphosphooligosaccharide--protein glycosyltransferase subunit STT3 (Oligosaccharyl transferase subunit STT3) (EC 2.4.99.18) (No1), encoded by STT3 [YGL022W].
- H2O [endoplasmic reticulum] + G00009 [endoplasmic reticulum] + 1.8218e-08 prot_P53008 [cytoplasm] -> G00171 [endoplasmic reticulum] + D-glucose [endoplasmic reticulum]. Mannosyl-oligosaccharide glucosidase (EC 3.2.1.106) (Processing A-glucosidase I) (Glucosidase I) (No1), encoded by CWH41 [YGL027C].
- H2O [endoplasmic reticulum] + G00171 [endoplasmic reticulum] + 5.0148e-05 prot_P38138 [cytoplasm] -> D-glucose [endoplasmic reticulum] + G00010 [endoplasmic reticulum]. Glucosidase 2 subunit alpha (EC 3.2.1.84) (Alpha-glucosidase II subunit alpha) (Glucosidase II subunit alpha) (Reversal of TOR2 lethality protein 2) (No1), encoded by ROT2 [YBR229C].
- D-glucose [endoplasmic reticulum] + G00010 [endoplasmic reticulum] + 5.0148e-05 prot_P38138 [cytoplasm] -> H2O [endoplasmic reticulum] + G00171 [endoplasmic reticulum]. Glucosidase 2 subunit alpha (EC 3.2.1.84) (Alpha-glucosidase II subunit alpha) (Glucosidase II subunit alpha) (Reversal of TOR2 lethality protein 2) (reversible) (No1), encoded by ROT2 [YBR229C].
- G00171 [endoplasmic reticulum] + D-glucose [endoplasmic reticulum] + 1.8218e-08 prot_P53008 [cytoplasm] -> H2O [endoplasmic reticulum] + G00009 [endoplasmic reticulum]. Mannosyl-oligosaccharide glucosidase (EC 3.2.1.106) (Processing A-glucosidase I) (Glucosidase I) (reversible) (No1), encoded by CWH41 [YGL027C].
- D-glucose [endoplasmic reticulum] + G00011 [endoplasmic reticulum] + 5.0148e-05 prot_P38138 [cytoplasm] -> H2O [endoplasmic reticulum] + G00010 [endoplasmic reticulum]. Glucosidase 2 subunit alpha (EC 3.2.1.84) (Alpha-glucosidase II subunit alpha) (Glucosidase II subunit alpha) (Reversal of TOR2 lethality protein 2) (reversible) (No1), encoded by ROT2 [YBR229C].
- H2O [endoplasmic reticulum] + G00010 [endoplasmic reticulum] + 5.0148e-05 prot_P38138 [cytoplasm] -> D-glucose [endoplasmic reticulum] + G00011 [endoplasmic reticulum]. Glucosidase 2 subunit alpha (EC 3.2.1.84) (Alpha-glucosidase II subunit alpha) (Glucosidase II subunit alpha) (Reversal of TOR2 lethality protein 2) (No1), encoded by ROT2 [YBR229C].
- 4 H2O + G00011 -> pmet_r_4271 in the endoplasmic reticulum. Endoplasmic reticulum mannosyl-oligosaccharide 1,2-alpha-mannosidase (EC 3.2.1.113) (ER alpha-1,2-mannosidase) (Man(9)-alpha-mannosidase) (arm), encoded by MNS1 [YJR131W] or MNL2 [YLR057W].
- pmet_r_4271 [endoplasmic reticulum] + 7.5075e-05 prot_P32906 [cytoplasm] -> G00012 [endoplasmic reticulum] + 4 D-mannose [endoplasmic reticulum]. Endoplasmic reticulum mannosyl-oligosaccharide 1,2-alpha-mannosidase (EC 3.2.1.113) (ER alpha-1,2-mannosidase) (Man(9)-alpha-mannosidase) (No1), encoded by MNS1 [YJR131W].
- G00012 + 4 D-mannose -> pmet_r_4271_REV in the endoplasmic reticulum. Endoplasmic reticulum mannosyl-oligosaccharide 1,2-alpha-mannosidase (EC 3.2.1.113) (ER alpha-1,2-mannosidase) (Man(9)-alpha-mannosidase) (reversible) (arm), encoded by MNS1 [YJR131W] or MNL2 [YLR057W].
- 7.5075e-05 prot_P32906 [cytoplasm] + pmet_r_4271_REV [endoplasmic reticulum] -> 4 H2O [endoplasmic reticulum] + G00011 [endoplasmic reticulum]. Endoplasmic reticulum mannosyl-oligosaccharide 1,2-alpha-mannosidase (EC 3.2.1.113) (ER alpha-1,2-mannosidase) (Man(9)-alpha-mannosidase) (reversible) (No1), encoded by MNS1 [YJR131W].
- H2O + G00011 -> pmet_r_4272 in the endoplasmic reticulum. alpha 1,2-mannosyloligosaccharide alpha-D-mannohydrolase (arm), encoded by MNS1 [YJR131W] or MNL2 [YLR057W].
- 7.5075e-05 prot_P32906 [cytoplasm] + pmet_r_4272 [endoplasmic reticulum] -> G10694 [endoplasmic reticulum] + D-mannose [endoplasmic reticulum]. alpha 1,2-mannosyloligosaccharide alpha-D-mannohydrolase (No1), encoded by MNS1 [YJR131W].
- GDP-alpha-D-mannose [endoplasmic reticulum] + G10694 [endoplasmic reticulum] + 3.9179e-06 prot_P31755 [cytoplasm] -> H+ [endoplasmic reticulum] + GDP [endoplasmic reticulum] + G01813 [endoplasmic reticulum]. Initiation-specific alpha-1,6-mannosyltransferase (EC 2.4.1.232) (Outer chain elongation protein 1) (No1), encoded by OCH1 [YGL038C].
- H+ [endoplasmic reticulum] + GDP [endoplasmic reticulum] + G01813 [endoplasmic reticulum] + 0.0001634 prot_P31755 [cytoplasm] -> GDP-alpha-D-mannose [endoplasmic reticulum] + G10694 [endoplasmic reticulum]. Initiation-specific alpha-1,6-mannosyltransferase (EC 2.4.1.232) (Outer chain elongation protein 1) (reversible) (No1), encoded by OCH1 [YGL038C].
- GDP-alpha-D-mannose [endoplasmic reticulum] + G00003 [endoplasmic reticulum] + 3.9179e-06 prot_P43636 [cytoplasm] -> H+ [endoplasmic reticulum] + GDP [endoplasmic reticulum] + G00004 [endoplasmic reticulum]. Alpha-1,3/1,6-mannosyltransferase ALG2 (EC 2.4.1.132) (EC 2.4.1.257) (Asparagine-linked glycosylation protein 2) (GDP-Man:Man(1)GlcNAc(2)-PP-Dol alpha-1,3-mannosyltransferase) (GDP-Man:Man(1)GlcNAc(2)-PP-dolichol mannosyltransferase) (GDP-Man:Man(2)GlcNAc(2)-PP-Dol alpha-1,6-mannosyltransferase) (No1), encoded by ALG2 [YGL065C].
- GDP-alpha-D-mannose [endoplasmic reticulum] + G00004 [endoplasmic reticulum] + 3.9179e-06 prot_P43636 [cytoplasm] -> H+ [endoplasmic reticulum] + GDP [endoplasmic reticulum] + G00005 [endoplasmic reticulum]. GDP-D-mannose:D-Man-alpha-(1->3)-D-Man-beta-(1->4)-D-GlcNAc-beta-(1->4)-D-GlcNAc-diphosphodolichol alpha-6-mannosyltransferase (No1), encoded by ALG2 [YGL065C].
- 2 GDP-alpha-D-mannose [endoplasmic reticulum] + G00005 [endoplasmic reticulum] + 3.9179e-06 prot_P53954 [cytoplasm] -> 2 H+ [endoplasmic reticulum] + 2 GDP [endoplasmic reticulum] + G10526 [endoplasmic reticulum]. GDP-mannose:glycolipid 1,2-alpha-D-mannosyltransferase (No1), encoded by ALG11 [YNL048W].
- 2 GDP-alpha-D-mannose [endoplasmic reticulum] + G10526 [endoplasmic reticulum] + 3.9179e-06 prot_P53954 [cytoplasm] -> 2 H+ [endoplasmic reticulum] + 2 GDP [endoplasmic reticulum] + G00006 [endoplasmic reticulum]. GDP-mannose:glycolipid 1,2-alpha-D-mannosyltransferase (No1), encoded by ALG11 [YNL048W].
- 2 H+ [endoplasmic reticulum] + 2 GDP [endoplasmic reticulum] + G00006 [endoplasmic reticulum] + 0.0003268 prot_P53954 [cytoplasm] -> 2 GDP-alpha-D-mannose [endoplasmic reticulum] + G10526 [endoplasmic reticulum]. GDP-mannose:glycolipid 1,2-alpha-D-mannosyltransferase (reversible) (No1), encoded by ALG11 [YNL048W].
- 2 H+ [endoplasmic reticulum] + 2 GDP [endoplasmic reticulum] + G10526 [endoplasmic reticulum] + 0.0003268 prot_P53954 [cytoplasm] -> 2 GDP-alpha-D-mannose [endoplasmic reticulum] + G00005 [endoplasmic reticulum]. GDP-mannose:glycolipid 1,2-alpha-D-mannosyltransferase (reversible) (No1), encoded by ALG11 [YNL048W].
- H+ [endoplasmic reticulum] + GDP [endoplasmic reticulum] + G00005 [endoplasmic reticulum] + 0.0001634 prot_P43636 [cytoplasm] -> GDP-alpha-D-mannose [endoplasmic reticulum] + G00004 [endoplasmic reticulum]. GDP-D-mannose:D-Man-alpha-(1->3)-D-Man-beta-(1->4)-D-GlcNAc-beta-(1->4)-D-GlcNAc-diphosphodolichol alpha-6-mannosyltransferase (reversible) (No1), encoded by ALG2 [YGL065C].
- H+ [endoplasmic reticulum] + GDP [endoplasmic reticulum] + G00004 [endoplasmic reticulum] + 0.0001634 prot_P43636 [cytoplasm] -> GDP-alpha-D-mannose [endoplasmic reticulum] + G00003 [endoplasmic reticulum]. Alpha-1,3/1,6-mannosyltransferase ALG2 (EC 2.4.1.132) (EC 2.4.1.257) (Asparagine-linked glycosylation protein 2) (GDP-Man:Man(1)GlcNAc(2)-PP-Dol alpha-1,3-mannosyltransferase) (GDP-Man:Man(1)GlcNAc(2)-PP-dolichol mannosyltransferase) (GDP-Man:Man(2)GlcNAc(2)-PP-Dol alpha-1,6-mannosyltransferase) (reversible) (No1), encoded by ALG2 [YGL065C].
- G10694 + D-mannose -> pmet_r_4272_REV in the endoplasmic reticulum. alpha 1,2-mannosyloligosaccharide alpha-D-mannohydrolase (reversible) (arm), encoded by MNS1 [YJR131W] or MNL2 [YLR057W].
- 7.5075e-05 prot_P32906 [cytoplasm] + pmet_r_4272_REV [endoplasmic reticulum] -> H2O [endoplasmic reticulum] + G00011 [endoplasmic reticulum]. alpha 1,2-mannosyloligosaccharide alpha-D-mannohydrolase (reversible) (No1), encoded by MNS1 [YJR131W].
- 8.0985e-08 prot_Q12205 [cytoplasm] + pmet_r_4272_REV [endoplasmic reticulum] -> H2O [endoplasmic reticulum] + G00011 [endoplasmic reticulum]. alpha 1,2-mannosyloligosaccharide alpha-D-mannohydrolase (reversible) (No2), encoded by MNL2 [YLR057W].
- 8.0985e-08 prot_Q12205 [cytoplasm] + pmet_r_4272 [endoplasmic reticulum] -> G10694 [endoplasmic reticulum] + D-mannose [endoplasmic reticulum]. alpha 1,2-mannosyloligosaccharide alpha-D-mannohydrolase (No2), encoded by MNL2 [YLR057W].
- 8.0985e-08 prot_Q12205 [cytoplasm] + pmet_r_4271_REV [endoplasmic reticulum] -> 4 H2O [endoplasmic reticulum] + G00011 [endoplasmic reticulum]. Endoplasmic reticulum mannosyl-oligosaccharide 1,2-alpha-mannosidase (EC 3.2.1.113) (ER alpha-1,2-mannosidase) (Man(9)-alpha-mannosidase) (reversible) (No2), encoded by MNL2 [YLR057W].
- pmet_r_4271 [endoplasmic reticulum] + 8.0985e-08 prot_Q12205 [cytoplasm] -> G00012 [endoplasmic reticulum] + 4 D-mannose [endoplasmic reticulum]. Endoplasmic reticulum mannosyl-oligosaccharide 1,2-alpha-mannosidase (EC 3.2.1.113) (ER alpha-1,2-mannosidase) (Man(9)-alpha-mannosidase) (No2), encoded by MNL2 [YLR057W].
- 2 H+ [cytoplasm] + UMP [mitochondrion] + UTP [cytoplasm] -> 2 H+ [mitochondrion] + UMP [cytoplasm] + UTP [mitochondrion]. UTP/UMP antiport, encoded by RIM2 [YBR192W].
- H2O [extracellular] -> H2O [cytoplasm]. water diffusion, encoded by AQY2 [YLL052C] or AQY1 [YPR192W].
- 5'-phosphoribosyl-5-aminoimidazole + 2 H+ -> 4-amino-5-hydroxymethyl-2-methylpyrimidine + glycolaldehyde + phosphate in the cytoplasm. 4-amino-5-hydroxymethyl-2-methylpyrimidine synthetase, encoded by THI13 [YDL244W] or THI5 [YFL058W] or THI11 [YJR156C] or THI12 [YNL332W].
- O-acetylcarnitine [peroxisome] -> O-acetylcarnitine [cytoplasm]. acetylcarnitine transport, no gene assigned.
- (R)-carnitine [mitochondrion] + O-acetylcarnitine [cytoplasm] -> (R)-carnitine [cytoplasm] + O-acetylcarnitine [mitochondrion]. carnithine-acetylcarnithine carrier, encoded by CRC1 [YOR100C].
- (R)-carnitine [cytoplasm] -> (R)-carnitine [peroxisome]. carnitine transport, no gene assigned.
- (R)-carnitine [cytoplasm] + O-acetylcarnitine [peroxisome] -> (R)-carnitine [peroxisome] + O-acetylcarnitine [cytoplasm]. carnitine-acetylcarnitine carrier, no gene assigned.
- O-acetylcarnitine [cytoplasm] -> O-acetylcarnitine [mitochondrion]. O-acetylcarnintine transport into mitochondria, encoded by CRC1 [YOR100C].
- (R)-carnitine [cytoplasm] -> (R)-carnitine [extracellular]. L-carnitine transport (reversible), encoded by AGP2 [YBR132C].
- (R)-carnitine [extracellular] -> (R)-carnitine [cytoplasm]. L-carnitine transport, encoded by AGP2 [YBR132C].
- ADP [cytoplasm] -> ADP [nucleus]. ADP transport, no gene assigned.
- ADP [cytoplasm] -> ADP [endoplasmic reticulum]. ADP transport, no gene assigned.
- AMP [nucleus] -> AMP [cytoplasm]. AMP transport, no gene assigned.
- ATP [cytoplasm] -> ATP [nucleus]. ATP diffusion, no gene assigned.
- ATP [cytoplasm] -> ATP [endoplasmic reticulum]. ATP transport, no gene assigned.
- CO2 + H2O -> bicarbonate + H+ in the mitochondrion. bicarbonate formation, no gene assigned.
- bicarbonate + H+ -> CO2 + H2O in the mitochondrion. bicarbonate formation (reversible), no gene assigned.
- CO2 + H2O -> bicarbonate + H+ in the nucleus. bicarbonate formation, no gene assigned.
- bicarbonate + H+ -> CO2 + H2O in the nucleus. bicarbonate formation (reversible), no gene assigned.
- bicarbonate [nucleus] -> bicarbonate [cytoplasm]. bicarbonate transport (reversible), no gene assigned.
- bicarbonate [cytoplasm] -> bicarbonate [nucleus]. bicarbonate transport, no gene assigned.
- ATP + bicarbonate + L-threonine + 1.3617e-06 prot_P32579 -> diphosphate + H2O + L-Threonylcarbamoyladenylate in the cytoplasm. ATP:L-threonyl,bicarbonate adenylyltransferase (No1), encoded by SUA5 [YGL169W].
- bicarbonate + H+ + 2.9551e-10 prot_P53615 -> CO2 + H2O in the cytoplasm. bicarbonate formation (reversible) (No1), encoded by NCE103 [YNL036W].
- CO2 + H2O -> bicarbonate + H+ in the extracellular. bicarbonate formation, no gene assigned.
- bicarbonate + H+ -> CO2 + H2O in the extracellular. bicarbonate formation (reversible), no gene assigned.
- chorismate -> 4-hydroxybenzoate + pyruvate in the cytoplasm. chorismate pyruvate lyase, no gene assigned.
- CMP + H2O -> cytosine + ribose-5-phosphate in the cytoplasm. CMP nucleosidase, no gene assigned.
- CO2 [cytoplasm] -> CO2 [endoplasmic reticulum]. CO2 transport, no gene assigned.
- CO2 [nucleus] -> CO2 [cytoplasm]. CO2 transport, no gene assigned.
- CO2 [cytoplasm] -> CO2 [peroxisome]. CO2 transport, no gene assigned.
- CO2 [cytoplasm] -> CO2 [mitochondrion]. CO2 transport, no gene assigned.
- CO2 [cytoplasm] -> CO2 [extracellular]. CO2 transport, no gene assigned.
- CoA [cytoplasm] -> CoA [endoplasmic reticulum]. coenzyme A transport, no gene assigned.
- CoA [cytoplasm] -> CoA [nucleus]. coenzyme A transport, no gene assigned.
- CoA [peroxisome] -> CoA [cytoplasm]. coenzyme A transport, no gene assigned.
- ATP + CMP -> ADP + CDP in the cytoplasm. cytidylate kinase (CMP), no gene assigned.
- CDP [cytoplasm] -> CDP [nucleus]. CDP transport, no gene assigned.
- CDP [nucleus] -> CDP [cytoplasm]. CDP transport (reversible), no gene assigned.
- CDP [cytoplasm] -> CDP [endoplasmic reticulum membrane]. CDP transport, cytoplasm-ER membrane, no gene assigned.
- CDP [endoplasmic reticulum membrane] -> CDP [cytoplasm]. CDP transport, cytoplasm-ER membrane (reversible), no gene assigned.
- ATP + H+ + H2O -> ammonium + ITP in the cytoplasm. ATP deamination, no gene assigned.
- ADP + H+ + H2O -> ammonium + IDP in the cytoplasm. ADP deamination, no gene assigned.
- 2'-deoxyadenosine [extracellular] -> 2'-deoxyadenosine [cytoplasm]. deoxyadenosine transport, no gene assigned.
- deoxycytidine [extracellular] -> deoxycytidine [cytoplasm]. deoxycytidine transport, no gene assigned.
- 2'-deoxyguanosine [extracellular] -> 2'-deoxyguanosine [cytoplasm]. deoxyguanosine transport, no gene assigned.